Fatty acid biosynthesis in Paraburkholderia fungorum
Subsystem of Paraburkholderia_fungorum_MAG_06__testmultiplegenomes_RAST_fbamodel_SEED_model (TheMEMOLab/SalmonMicrobialGenomeAtlas_SMGA), a genome-scale metabolic model of Paraburkholderia fungorum. It holds 20 reactions and 19 genes.
The model file names no subsystems; reactions are grouped by the subsystem or pathway that their identifiers have in BiGG, VMH, KEGG or MetaCyc, so a group may be only a fragment of its pathway.

1. Acyl carrier protein acetyltransferase
   CoA + H+ + hexadecanoyl-acp <-> Palmitoyl-CoA + ACP  (cytosol_0)
   Genes: Paraburkholderia_fungorum_MAG_06__testmultiplegenomes.RAST.CDS.1611

2. Malonyl CoA acyl carrier protein S malonyltransferase, EC 2.3.1.39, 2.3.1.85, 2.3.1.86
   H+ + Malonyl-CoA + ACP <-> CoA + Malonyl-acyl-carrierprotein-  (cytosol_0)
   Genes: (Paraburkholderia_fungorum_MAG_06__testmultiplegenomes.RAST.CDS.2304 or Paraburkholderia_fungorum_MAG_06__testmultiplegenomes.RAST.CDS.1609 or Paraburkholderia_fungorum_MAG_06__testmultiplegenomes.RAST.CDS.2305) or Paraburkholderia_fungorum_MAG_06__testmultiplegenomes.RAST.CDS.1611

3. butyryl acyl carrier protein malonyl acyl carrier protein C acyltransferase decarboxylating, EC 2.3.1.179, 2.3.1.180, 2.3.1.41
   Butyryl-ACP + Malonyl-acyl-carrierprotein- -> CO2 + 3-Oxohexanoyl-[acp] + ACP  (cytosol_0)
   Genes: Paraburkholderia_fungorum_MAG_06__testmultiplegenomes.RAST.CDS.2317 or Paraburkholderia_fungorum_MAG_06__testmultiplegenomes.RAST.CDS.2316 or Paraburkholderia_fungorum_MAG_06__testmultiplegenomes.RAST.CDS.1607 or Paraburkholderia_fungorum_MAG_06__testmultiplegenomes.RAST.CDS.2313 or Paraburkholderia_fungorum_MAG_06__testmultiplegenomes.RAST.CDS.2302

4. (3R)-3-Hydroxyhexanoyl-[acyl-carrier-protein]:NADP+ oxidoreductase, EC 1.1.1.100, 2.3.1.85, 2.3.1.86
   NADP + D-3-Hydroxyhexanoyl-[acp] <-> NADPH + 3-Oxohexanoyl-[acp]  (cytosol_0)
   Genes: Paraburkholderia_fungorum_MAG_06__testmultiplegenomes.RAST.CDS.2315 or Paraburkholderia_fungorum_MAG_06__testmultiplegenomes.RAST.CDS.1610 or Paraburkholderia_fungorum_MAG_06__testmultiplegenomes.RAST.CDS.2056

5. acetyl-CoA:[acyl-carrier-protein] S-acetyltransferase, EC 2.3.1.179, 2.3.1.180, 2.3.1.38
   Acetyl-CoA + ACP <-> CoA + Acetyl-ACP  (cytosol_0)
   Genes: Paraburkholderia_fungorum_MAG_06__testmultiplegenomes.RAST.CDS.2305 or Paraburkholderia_fungorum_MAG_06__testmultiplegenomes.RAST.CDS.2304 or Paraburkholderia_fungorum_MAG_06__testmultiplegenomes.RAST.CDS.1609

6. Acyl acyl carrier protein malonyl acyl carrier protein C acyltransferase decarboxylating, EC 2.3.1.179, 2.3.1.180, 2.3.1.41
   Malonyl-acyl-carrierprotein- + Acetyl-ACP -> CO2 + Acetoacetyl-ACP + ACP  (cytosol_0)
   Genes: Paraburkholderia_fungorum_MAG_06__testmultiplegenomes.RAST.CDS.2317 or Paraburkholderia_fungorum_MAG_06__testmultiplegenomes.RAST.CDS.2316 or Paraburkholderia_fungorum_MAG_06__testmultiplegenomes.RAST.CDS.1607 or Paraburkholderia_fungorum_MAG_06__testmultiplegenomes.RAST.CDS.2313 or Paraburkholderia_fungorum_MAG_06__testmultiplegenomes.RAST.CDS.2302

7. (3R)-3-Hydroxybutanoyl-[acyl-carrier protein]:NADP+ oxidoreductase, EC 1.1.1.100, 2.3.1.85, 2.3.1.86
   NADP + (R)-3-Hydroxybutanoyl-[acyl-carrier protein] <-> NADPH + Acetoacetyl-ACP  (cytosol_0)
   Genes: Paraburkholderia_fungorum_MAG_06__testmultiplegenomes.RAST.CDS.2315 or Paraburkholderia_fungorum_MAG_06__testmultiplegenomes.RAST.CDS.1610 or Paraburkholderia_fungorum_MAG_06__testmultiplegenomes.RAST.CDS.2056

8. hexanoyl acyl carrier protein malonyl acyl carrier protein C acyltransferase decarboxylating, EC 2.3.1.179, 2.3.1.180, 2.3.1.41
   H+ + Hexanoyl-ACP + Malonyl-acyl-carrierprotein- -> CO2 + 3-oxooctanoyl-acp + ACP  (cytosol_0)
   Genes: Paraburkholderia_fungorum_MAG_06__testmultiplegenomes.RAST.CDS.2317 or Paraburkholderia_fungorum_MAG_06__testmultiplegenomes.RAST.CDS.2316 or Paraburkholderia_fungorum_MAG_06__testmultiplegenomes.RAST.CDS.1607 or Paraburkholderia_fungorum_MAG_06__testmultiplegenomes.RAST.CDS.2313 or Paraburkholderia_fungorum_MAG_06__testmultiplegenomes.RAST.CDS.2302

9. (3R)-3-Hydroxyoctanoyl-[acyl-carrier-protein]:NADP+ oxidoreductase, EC 1.1.1.100, 2.3.1.85, 2.3.1.86
   NADP + (R)-3-Hydroxyoctanoyl-[acyl-carrier protein] <-> NADPH + H+ + 3-oxooctanoyl-acp  (cytosol_0)
   Genes: Paraburkholderia_fungorum_MAG_06__testmultiplegenomes.RAST.CDS.2315 or Paraburkholderia_fungorum_MAG_06__testmultiplegenomes.RAST.CDS.1610 or Paraburkholderia_fungorum_MAG_06__testmultiplegenomes.RAST.CDS.2056

10. FabH, EC 2.3.1.180
   Acetyl-CoA + Malonyl-acyl-carrierprotein- -> CoA + CO2 + Acetoacetyl-ACP  (cytosol_0)
   Genes: Paraburkholderia_fungorum_MAG_06__testmultiplegenomes.RAST.CDS.1612

11. Decanoyl acyl carrier protein malonyl acyl carrier protein C acyltransferase decarboxylating, EC 2.3.1.179, 2.3.1.180, 2.3.1.41
   Decanoyl-ACP + Malonyl-acyl-carrierprotein- -> CO2 + 3-oxododecanoyl-acp + ACP  (cytosol_0)
   Genes: Paraburkholderia_fungorum_MAG_06__testmultiplegenomes.RAST.CDS.2317 or Paraburkholderia_fungorum_MAG_06__testmultiplegenomes.RAST.CDS.1607 or Paraburkholderia_fungorum_MAG_06__testmultiplegenomes.RAST.CDS.2313 or Paraburkholderia_fungorum_MAG_06__testmultiplegenomes.RAST.CDS.2302

12. (3R)-3-Hydroxydodecanoyl-[acyl-carrier-protein]:NADP+ oxidoreductase, EC 1.1.1.100, 2.3.1.85, 2.3.1.86
   NADP + D-3-Hydroxydodecanoyl-[acp] <-> NADPH + 3-oxododecanoyl-acp  (cytosol_0)
   Genes: Paraburkholderia_fungorum_MAG_06__testmultiplegenomes.RAST.CDS.1610 or Paraburkholderia_fungorum_MAG_06__testmultiplegenomes.RAST.CDS.2056

13. dodecanoyl acyl carrier protein malonyl acyl carrier protein C acyltransferase decarboxylating, EC 2.3.1.179, 2.3.1.180, 2.3.1.41
   Dodecanoyl-ACP + Malonyl-acyl-carrierprotein- -> CO2 + 3-oxotetradecanoyl-acp + ACP  (cytosol_0)
   Genes: Paraburkholderia_fungorum_MAG_06__testmultiplegenomes.RAST.CDS.2317 or Paraburkholderia_fungorum_MAG_06__testmultiplegenomes.RAST.CDS.1607 or Paraburkholderia_fungorum_MAG_06__testmultiplegenomes.RAST.CDS.2313 or Paraburkholderia_fungorum_MAG_06__testmultiplegenomes.RAST.CDS.2302

14. 3R 3 Hydroxytetradecanoyl acyl carrier protein NADP plus oxidoreductase, EC 1.1.1.100, 2.3.1.85, 2.3.1.86
   NADP + HMA <-> NADPH + 3-oxotetradecanoyl-acp  (cytosol_0)
   Genes: Paraburkholderia_fungorum_MAG_06__testmultiplegenomes.RAST.CDS.1610 or Paraburkholderia_fungorum_MAG_06__testmultiplegenomes.RAST.CDS.2056

15. Tetradecanoyl acyl carrier protein malonyl acyl carrier protein C acyltransferase decarboxylating, EC 2.3.1.179, 2.3.1.180, 2.3.1.41
   Myristoyl-ACP + Malonyl-acyl-carrierprotein- -> CO2 + 3-oxohexadecanoyl-acp + ACP  (cytosol_0)
   Genes: Paraburkholderia_fungorum_MAG_06__testmultiplegenomes.RAST.CDS.2317 or Paraburkholderia_fungorum_MAG_06__testmultiplegenomes.RAST.CDS.2316 or Paraburkholderia_fungorum_MAG_06__testmultiplegenomes.RAST.CDS.1607 or Paraburkholderia_fungorum_MAG_06__testmultiplegenomes.RAST.CDS.2313 or Paraburkholderia_fungorum_MAG_06__testmultiplegenomes.RAST.CDS.2302

16. (3R)-3-Hydroxypalmitoyl-[acyl-carrier-protein]:NADP+ oxidoreductase, EC 1.1.1.100, 2.3.1.85, 2.3.1.86
   NADP + R-3-hydroxypalmitoyl-acyl-carrierprotein- <-> NADPH + 3-oxohexadecanoyl-acp  (cytosol_0)
   Genes: Paraburkholderia_fungorum_MAG_06__testmultiplegenomes.RAST.CDS.2315 or Paraburkholderia_fungorum_MAG_06__testmultiplegenomes.RAST.CDS.1610 or Paraburkholderia_fungorum_MAG_06__testmultiplegenomes.RAST.CDS.2056

17. Octanoyl acyl carrier protein malonyl acyl carrier protein C acyltransferase decarboxylating, EC 2.3.1.179, 2.3.1.180, 2.3.1.41
   Octanoyl-ACP + Malonyl-acyl-carrierprotein- -> CO2 + 3-oxodecanoyl-acp + ACP  (cytosol_0)
   Genes: Paraburkholderia_fungorum_MAG_06__testmultiplegenomes.RAST.CDS.2317 or Paraburkholderia_fungorum_MAG_06__testmultiplegenomes.RAST.CDS.1607 or Paraburkholderia_fungorum_MAG_06__testmultiplegenomes.RAST.CDS.2313 or Paraburkholderia_fungorum_MAG_06__testmultiplegenomes.RAST.CDS.2302

18. (3R)-3-Hydroxydecanoyl-[acyl-carrier-protein]:NADP+ oxidoreductase, EC 1.1.1.100, 2.3.1.85, 2.3.1.86
   NADP + (R)-3-Hydroxydecanoyl-[acyl-carrier protein] <-> NADPH + H+ + 3-oxodecanoyl-acp  (cytosol_0)
   Genes: Paraburkholderia_fungorum_MAG_06__testmultiplegenomes.RAST.CDS.2315 or Paraburkholderia_fungorum_MAG_06__testmultiplegenomes.RAST.CDS.1610 or Paraburkholderia_fungorum_MAG_06__testmultiplegenomes.RAST.CDS.2056

19. Palmitate:CoA ligase (AMP-forming), EC 6.2.1.3
   ATP + CoA + Palmitate -> PPi + AMP + H+ + Palmitoyl-CoA  (cytosol_0)
   Genes: Paraburkholderia_fungorum_MAG_06__testmultiplegenomes.RAST.CDS.1058 or Paraburkholderia_fungorum_MAG_06__testmultiplegenomes.RAST.CDS.1267 or Paraburkholderia_fungorum_MAG_06__testmultiplegenomes.RAST.CDS.621 or Paraburkholderia_fungorum_MAG_06__testmultiplegenomes.RAST.CDS.1712 or Paraburkholderia_fungorum_MAG_06__testmultiplegenomes.RAST.CDS.309

20. Acetyl-CoA:carbon-dioxide ligase (ADP-forming), EC 6.4.1.2
   ATP + Acetyl-CoA + H2CO3 -> ADP + Phosphate + H+ + Malonyl-CoA  (cytosol_0)
   Genes: Paraburkholderia_fungorum_MAG_06__testmultiplegenomes.RAST.CDS.121

Genes: Paraburkholderia_fungorum_MAG_06__testmultiplegenomes.RAST.CDS.2317, Paraburkholderia_fungorum_MAG_06__testmultiplegenomes.RAST.CDS.2316, Paraburkholderia_fungorum_MAG_06__testmultiplegenomes.RAST.CDS.1607, Paraburkholderia_fungorum_MAG_06__testmultiplegenomes.RAST.CDS.2313, Paraburkholderia_fungorum_MAG_06__testmultiplegenomes.RAST.CDS.2302, Paraburkholderia_fungorum_MAG_06__testmultiplegenomes.RAST.CDS.1612, Paraburkholderia_fungorum_MAG_06__testmultiplegenomes.RAST.CDS.1611, Paraburkholderia_fungorum_MAG_06__testmultiplegenomes.RAST.CDS.2315, Paraburkholderia_fungorum_MAG_06__testmultiplegenomes.RAST.CDS.1610, Paraburkholderia_fungorum_MAG_06__testmultiplegenomes.RAST.CDS.2056, Paraburkholderia_fungorum_MAG_06__testmultiplegenomes.RAST.CDS.2304, Paraburkholderia_fungorum_MAG_06__testmultiplegenomes.RAST.CDS.1609, Paraburkholderia_fungorum_MAG_06__testmultiplegenomes.RAST.CDS.2305, Paraburkholderia_fungorum_MAG_06__testmultiplegenomes.RAST.CDS.1058, Paraburkholderia_fungorum_MAG_06__testmultiplegenomes.RAST.CDS.1267, Paraburkholderia_fungorum_MAG_06__testmultiplegenomes.RAST.CDS.621, Paraburkholderia_fungorum_MAG_06__testmultiplegenomes.RAST.CDS.1712, Paraburkholderia_fungorum_MAG_06__testmultiplegenomes.RAST.CDS.309, Paraburkholderia_fungorum_MAG_06__testmultiplegenomes.RAST.CDS.121